# Pentose and glucuronate interconversions - Haloplanus ruber MBLA0145
KEGG pathway hrl00040
Organism: Haloplanus ruber MBLA0145
The steps and any description are KEGG's general ones. This genome's genes are matched to them by orthology.
Only part of this genome's gene assignments is listed here.
Class: Metabolism > Carbohydrate metabolism

Reactions:
  UDP-glucose <=> UDP-glucuronate. UDP-glucose + H2O + 2 NAD+ <=> UDP-glucuronate + 2 NADH + 2 H+ (R00286, EC 1.1.1.22). Catalysed by UDPglucose 6-dehydrogenase: aglM (ACOZ4L_13575).
